Pathway: O-Antigen nucleotide sugar biosynthesis - Candidatus Nitricoxidivorans perseverans
KEGG pathway npv00541
Organism: Candidatus Nitricoxidivorans perseverans (Prokaryotes > Bacteria > Betaproteobacteria > Nitricoxidivorans)
Genes are placed on KEGG's reference pathway by orthology. The organism may not use every step.
Class: Metabolism > Glycan biosynthesis and metabolism

[ADP-LDmanHep biosynthesis, sedoheptulose-7P => ADP-LDmanHep (module M00064, complete in this genome)]
1) Sedoheptulose 7-phosphate <=> D-glycero-beta-D-manno-Heptose 7-phosphate (R05645, EC 5.3.1.28). Catalysed by D-sedoheptulose 7-phosphate isomerase: OHM77_11935.
2) D-glycero-beta-D-manno-Heptose 7-phosphate => D-glycero-beta-D-manno-Heptose 1,7-bisphosphate. ATP + D-glycero-beta-D-manno-Heptose 7-phosphate <=> ADP + D-glycero-beta-D-manno-Heptose 1,7-bisphosphate (R05646, EC 2.7.1.167). Catalysed by D-glycero-beta-D-manno-heptose-7-phosphate kinase: rfaE1 (OHM77_04275).
3) D-glycero-beta-D-manno-Heptose 1,7-bisphosphate => D-glycero-beta-D-manno-Heptose 1-phosphate. D-glycero-beta-D-manno-Heptose 1,7-bisphosphate + H2O <=> D-glycero-beta-D-manno-Heptose 1-phosphate + Orthophosphate (R05647, EC 3.1.3.82). Catalysed by D-glycero-D-manno-heptose 1,7-bisphosphate phosphatase: gmhB (OHM77_07655).
4) D-glycero-beta-D-manno-Heptose 1-phosphate => ADP-D-glycero-beta-D-manno-heptose. ATP + D-glycero-beta-D-manno-Heptose 1-phosphate <=> Diphosphate + ADP-D-glycero-beta-D-manno-heptose (R05644, EC 2.7.7.70). Catalysed by D-glycero-beta-D-manno-heptose 1-phosphate adenylyltransferase: rfaE2 (OHM77_11925).
5) ADP-D-glycero-beta-D-manno-heptose <=> ADP-L-glycero-beta-D-manno-heptose (R05176, EC 5.1.3.20). Catalysed by ADP-L-glycero-D-manno-heptose 6-epimerase: rfaD (OHM77_04270).

[CMP-KDO biosynthesis, ribulose-5P => CMP-KDO (module M00063, complete in this genome)]
1) D-Ribulose 5-phosphate <=> D-Arabinose 5-phosphate. D-Arabinose 5-phosphate <=> D-Ribulose 5-phosphate (R01530, EC 5.3.1.13). Catalysed by arabinose-5-phosphate isomerase: OHM77_12100.
2) D-Arabinose 5-phosphate => 3-Deoxy-D-manno-octulosonate 8-phosphate. 3-Deoxy-D-manno-octulosonate 8-phosphate + Orthophosphate <=> Phosphoenolpyruvate + D-Arabinose 5-phosphate + H2O (R03254, EC 2.5.1.55). Catalysed by 2-dehydro-3-deoxyphosphooctonate aldolase (KDO 8-P synthase): kdsA (OHM77_03050).
3) 3-Deoxy-D-manno-octulosonate 8-phosphate => 3-Deoxy-D-manno-octulosonate. 3-Deoxy-D-manno-octulosonate 8-phosphate + H2O <=> 3-Deoxy-D-manno-octulosonate + Orthophosphate (R03350, EC 3.1.3.45). Catalysed by 3-deoxy-D-manno-octulosonate 8-phosphate phosphatase (KDO 8-P phosphatase): OHM77_12105.
4) 3-Deoxy-D-manno-octulosonate => CMP-3-deoxy-D-manno-octulosonate. CTP + 3-Deoxy-D-manno-octulosonate <=> Diphosphate + CMP-3-deoxy-D-manno-octulosonate (R03351, EC 2.7.7.38). Catalysed by 3-deoxy-manno-octulosonate cytidylyltransferase (CMP-KDO synthetase): kdsB (OHM77_05030).

[dTDP-L-Rha biosynthesis, Glc-1P => dTDP-L-Rha (module M00793, complete in this genome)]
1) D-Glucose 1-phosphate => dTDP-glucose. dTTP + D-Glucose 1-phosphate <=> Diphosphate + dTDP-glucose (R02328, EC 2.7.7.24). Catalysed by glucose-1-phosphate thymidylyltransferase: rfbA (OHM77_05405).
2) dTDP-glucose => dTDP-4-oxo-6-deoxy-D-glucose. dTDP-glucose <=> dTDP-4-oxo-6-deoxy-D-glucose + H2O (R06513, EC 4.2.1.46). Catalysed by dTDP-glucose 4,6-dehydratase: rfbB (OHM77_05400).
3) dTDP-4-oxo-6-deoxy-D-glucose <=> dTDP-4-dehydro-beta-L-rhamnose (R06514, EC 5.1.3.13). Catalysed by dTDP-4-dehydrorhamnose 3,5-epimerase: rfbC (OHM77_05410).
4) dTDP-4-dehydro-beta-L-rhamnose => dTDP-L-rhamnose. dTDP-L-rhamnose + NADP+ <=> dTDP-4-dehydro-beta-L-rhamnose + NADPH + H+ (R02777, EC 1.1.1.133). Catalysed by dTDP-4-dehydrorhamnose reductase: rfbD (OHM77_05425), OHM77_10400, OHM77_10570.

[UDP-L-FucNAc biosynthesis, UDP-GlcNAc => UDP-L-FucNAc (module M00923, partly present)]
1) UDP-N-acetyl-alpha-D-glucosamine => UDP-2-acetamido-2,6-dideoxy-beta-L-arabino-hexos-4-ulose. UDP-N-acetyl-alpha-D-glucosamine <=> UDP-2-acetamido-2,6-dideoxy-beta-L-arabino-hexos-4-ulose + H2O (R09697, EC 4.2.1.115). Catalysed by UDP-N-acetylglucosamine 4,6-dehydratase: OHM77_10575.
2) UDP-2-acetamido-2,6-dideoxy-beta-L-arabino-hexos-4-ulose => UDP-2-acetamido-2,6-dideoxy-beta-L-lyxo-4-hexulose. Reaction R12553. No gene is listed for this step.
3) UDP-2-acetamido-2,6-dideoxy-beta-L-lyxo-4-hexulose => UDP-2-acetamido-2,6-dideoxy-beta-L-talose. Reaction R12552. No gene is listed for this step.
4) UDP-2-acetamido-2,6-dideoxy-beta-L-talose <=> UDP-N-acetyl-beta-L-fucosamine (R10676, EC 5.1.3.28). Catalysed by UDP-N-acetyl-L-fucosamine synthase: wecB (OHM77_10580).

[GDP-DDmanHep biosynthesis, sedoheptulose-7P => GDP-DDmanHep (module M01028, partly present)]
1) Sedoheptulose 7-phosphate <=> D-glycero-alpha-D-manno-Heptose 7-phosphate (R09769, EC 5.3.1.28). Catalysed by D-sedoheptulose 7-phosphate isomerase: OHM77_11935.
2) D-glycero-alpha-D-manno-Heptose 7-phosphate => D-glycero-alpha-D-manno-Heptose 1,7-bisphosphate. Reaction R09770. No gene is listed for this step.
3) D-glycero-alpha-D-manno-Heptose 1,7-bisphosphate => D-glycero-alpha-D-manno-Heptose 1-phosphate. D-glycero-alpha-D-manno-Heptose 1,7-bisphosphate + H2O <=> D-glycero-alpha-D-manno-Heptose 1-phosphate + Orthophosphate (R09771, EC 3.1.3.83). Catalysed by D-glycero-D-manno-heptose 1,7-bisphosphate phosphatase: gmhB.
4) D-glycero-alpha-D-manno-Heptose 1-phosphate => GDP-D-glycero-alpha-D-manno-heptose. Reaction R09772. No gene is listed for this step.

[UDP-GalNAcA biosynthesis, UDP-GlcNAc => UDP-GalNAcA (module M01036, partly present)]
1) UDP-N-acetyl-alpha-D-glucosamine => UDP-N-acetyl-2-amino-2-deoxy-D-glucuronate. UDP-N-acetyl-alpha-D-glucosamine + 2 NAD+ + H2O <=> UDP-N-acetyl-2-amino-2-deoxy-D-glucuronate + 2 NADH + 2 H+ (R00421, EC 1.1.1.136). Catalysed by UDP-N-acetyl-D-glucosamine/UDP-N-acetyl-D-galactosamine dehydrogenase: OHM77_02220.
2) UDP-N-acetyl-2-amino-2-deoxy-D-glucuronate <=> UDP-N-acetyl-D-galactosaminuronic acid. Reaction R08706. No gene is listed for this step.
3) From the substrate of step 1: UDP-N-acetyl-alpha-D-glucosamine => UDP-N-acetyl-D-galactosamine. Reaction R00418. No gene is listed for this step.
4) UDP-N-acetyl-D-galactosamine => UDP-N-acetyl-D-galactosaminuronic acid. UDP-N-acetyl-D-galactosamine + 2 NAD+ + H2O <=> UDP-N-acetyl-D-galactosaminuronic acid + 2 NADH + 2 H+ (R06894, EC 1.1.1.-). Catalysed by UDP-N-acetyl-D-glucosamine/UDP-N-acetyl-D-galactosamine dehydrogenase: OHM77_02220.

[Further reactions]
- UDP-glucose => UDP-glucuronate. UDP-glucose + H2O + 2 NAD+ <=> UDP-glucuronate + 2 NADH + 2 H+ (R00286, EC 1.1.1.22). Catalysed by UDPglucose 6-dehydrogenase: OHM77_04280.
- UDP-N-acetyl-alpha-D-glucosamine <=> UDP-N-acetyl-D-mannosamine (R00420, EC 5.1.3.14). Catalysed by UDP-N-acetylglucosamine 2-epimerase (non-hydrolysing): wecB (OHM77_02215).
- D-Mannose 1-phosphate <=> GDP-mannose. GTP + D-Mannose 1-phosphate <=> Diphosphate + GDP-mannose (R00885, EC 2.7.7.13). Catalysed by mannose-1-phosphate guanylyltransferase / mannose-6-phosphate isomerase: OHM77_08455.
- D-Glucose 1-phosphate <=> UDP-glucose. UTP + D-Glucose 1-phosphate <=> Diphosphate + UDP-glucose (R00289, EC 2.7.7.9). Catalysed by UTP--glucose-1-phosphate uridylyltransferase: galU (OHM77_01780).
- N-Acetyl-alpha-D-glucosamine 1-phosphate => UDP-N-acetyl-alpha-D-glucosamine. UTP + N-Acetyl-alpha-D-glucosamine 1-phosphate <=> Diphosphate + UDP-N-acetyl-alpha-D-glucosamine (R00416, EC 2.7.7.23). Catalysed by bifunctional UDP-N-acetylglucosamine pyrophosphorylase / glucosamine-1-phosphate N-acetyltransferase: glmU (OHM77_11490).

[Modules complete in this genome]
- CMP-KDO biosynthesis, ribulose-5P => CMP-KDO (M00063)
- ADP-LDmanHep biosynthesis, sedoheptulose-7P => ADP-LDmanHep (M00064)
- dTDP-L-Rha biosynthesis, Glc-1P => dTDP-L-Rha (M00793)
